Fatty acid biosynthesis in Nocardia coubleae

Class: Lipid metabolism. Proteins placed by automatic annotation (unreviewed entries).

Member: beta-ketoacyl-[acyl-carrier-protein] synthase III (EC 2.3.1.180). Genes: fabH (HGA10_10325, A0A846W520), fabH (HGA10_24465, A0A846WCD7)
  malonyl-[ACP] + acetyl-CoA + H(+) = 3-oxobutanoyl-[ACP] + CO2 + CoA [RHEA:12080]
Member: biotin carboxylase (EC 6.3.4.14). Genes: HGA10_06375 (A0A846W2T9), HGA10_19545 (A0A846WAU3)
  N(6)-biotinyl-L-lysyl-[protein] + hydrogencarbonate + ATP = N(6)-carboxybiotinyl-L-lysyl-[protein] + ADP + phosphate + H(+) [RHEA:13501]
Other members. Genes: acpP (HGA10_02785, A0A846VZH5), HGA10_03620 (A0A846W080), HGA10_06010 (A0A846W2J4), acpP (HGA10_22575, A0A846W9I3)
